L-arginine degradation via AST pathway in Geopseudomonas sagittaria

Class: Amino-acid degradation. Proteins placed by automatic annotation (unreviewed entries).

Sub-pathway: L-glutamate and succinate from L-arginine
Step 5 of 5: succinylglutamate desuccinylase (EC 3.5.1.96). Genes: astE (SAMN05216229_11065, A0A1I5VB68)
  N-succinyl-L-glutamate + H2O = L-glutamate + succinate [RHEA:15169]
